Organism: Gimesia benthica. Proteins placed by automatic annotation (unreviewed entries).

Sub-pathway: L-serine from 3-phospho-D-glycerate
Step 1 of 3: phosphoglycerate dehydrogenase (EC 1.1.1.95); 2-oxoglutarate reductase (EC 1.1.1.399). Genes: F1728_12150 (A0A6I6AER8)
  (2R)-3-phosphoglycerate + NAD(+) = 3-phosphooxypyruvate + NADH + H(+) [RHEA:12641]
  (R)-2-hydroxyglutarate + NAD(+) = 2-oxoglutarate + NADH + H(+) [RHEA:49612]
Step 2 of 3: phosphoserine transaminase (EC 2.6.1.52). Genes: serC (F1728_28810, A0A6I6AMH0)
  O-phospho-L-serine + 2-oxoglutarate = 3-phosphooxypyruvate + L-glutamate [RHEA:14329]
  4-(phosphooxy)-L-threonine + 2-oxoglutarate = (R)-3-hydroxy-2-oxo-4-phosphooxybutanoate + L-glutamate [RHEA:16573]

Pathway: L-serine biosynthesis (amino-acid biosynthesis) in Gimesia benthica.
